# RNA biosynthesis > RNA polymerase II-dependent transcription > transcription co-activation > TAF module shared with SAGA/TFIId complexes

Organism: Tripterygium wilfordii
Source: MapMan bin assignment (PLAZA 5.0)

RNA biosynthesis > RNA polymerase II-dependent transcription > transcription co-activation > TAF module shared with SAGA/TFIId complexes > component TAF5 (1):
- TWI32G0830

RNA biosynthesis > RNA polymerase II-dependent transcription > transcription co-activation > TAF module shared with SAGA/TFIId complexes > component TAF6 (2):
TWI39G0531, TWI75G1639

RNA biosynthesis > RNA polymerase II-dependent transcription > transcription co-activation > TAF module shared with SAGA/TFIId complexes > component TAF9 (2):
TWI31G0208 TWI75G1350

RNA biosynthesis > RNA polymerase II-dependent transcription > transcription co-activation > TAF module shared with SAGA/TFIId complexes > component TAF10 (3):
- TWI34G0825
- TWI63G0244
- TWI63G0754

RNA biosynthesis > RNA polymerase II-dependent transcription > transcription co-activation > TAF module shared with SAGA/TFIId complexes > component TAF12 (1):
TWI53G1940

Identifier: 15.3.4.1
Parent bin: RNA biosynthesis > RNA polymerase II-dependent transcription > transcription co-activation
Child terms with annotated genes: RNA biosynthesis > RNA polymerase II-dependent transcription > transcription co-activation > TAF module shared with SAGA/TFIId complexes > component TAF5 (1); RNA biosynthesis > RNA polymerase II-dependent transcription > transcription co-activation > TAF module shared with SAGA/TFIId complexes > component TAF6 (2); RNA biosynthesis > RNA polymerase II-dependent transcription > transcription co-activation > TAF module shared with SAGA/TFIId complexes > component TAF9 (2); RNA biosynthesis > RNA polymerase II-dependent transcription > transcription co-activation > TAF module shared with SAGA/TFIId complexes > component TAF10 (3); RNA biosynthesis > RNA polymerase II-dependent transcription > transcription co-activation > TAF module shared with SAGA/TFIId complexes > component TAF12 (1)
